Target: Usf3
Organism: Mus musculus (translated from human by orthology)
Identifier: B2RUQ2

Regulation collected from pathway and interaction resources:
- Atm (Serine-protein kinase ATM) acts on Usf3 [SPIKE; PMID 17525332]
- Ar (Androgen receptor) regulates transcription of Usf3 [HTRIdb; PMID 20610535]
- Foxp3 (Forkhead box protein P3) regulates transcription of Usf3 [HTRIdb; PMID 20554955]
- Binding partners, no direction known: Nfyc [SPIKE; PMID 20936779]